Amino acid metabolism > glutamate group amino acid biosynthesis > histidine > imidazoleglycerol-phosphate synthase
Zea mays, MapMan bin assignment (MapMan store resource 537)

Identifier: 4.1.2.5
Parent bin: Amino acid metabolism > glutamate group amino acid biosynthesis > histidine

Genes assigned to this bin (5):
LOC103640234, LOC103628484, Zm00001d021292, Zm00001d034412, Zm00001d037287
